# Virion - Rotavirus - Mus musculus (house mouse)
KEGG pathway mmu03271
Organism: Mus musculus (house mouse) (Eukaryotes > Animals > Mammals > Rodents)
Class: Genetic Information Processing > Information processing in viruses

[Genes]
  Itga2 (16398): integrin alpha-2 precursor [K06481]
  Itgb1 (16412): integrin beta-1 precursor [K05719]
